Type V secretion system in Dinoroseobacter shibae DFL 12 DSM 16493

Genome GCF_000018145.1 (Alphaproteobacteria); 1 of 4 orthologous groups present.

- TamB, Autotransporter translocation and assembly protein TamB (COG2911): DSHI_RS17130 (WP_012180041.1, 1084 aa)
Not found in this genome: FhaC (COG2831), Hia (COG5295), EstA (COG5571)
